# Ribosome - Devosia neptuniae
KEGG pathway dnp03010
Organism: Devosia neptuniae (Prokaryotes > Bacteria > Alphaproteobacteria > Devosia)
Genes are placed on KEGG's reference pathway by orthology. The organism may not use every step.
Class: Genetic Information Processing > Translation

Genes
  N8A98_11255: 16S ribosomal RNA [K01977]
  N8A98_11310: 16S ribosomal RNA [K01977]
  N8A98_11270: 23S ribosomal RNA [K01980]
  N8A98_11325: 23S ribosomal RNA [K01980]
  rrf (N8A98_11275): 5S ribosomal RNA [K01985]
  rrf (N8A98_11330): 5S ribosomal RNA [K01985]
  rpsA (N8A98_08945): 30S ribosomal protein S1 [K02945]
  rpsB (N8A98_20385): 30S ribosomal protein S2 [K02967]
  rpsC (N8A98_18355): 30S ribosomal protein S3 [K02982]
  rpsD (N8A98_17015): 30S ribosomal protein S4 [K02986]
  rpsE (N8A98_18410): 30S ribosomal protein S5 [K02988]
  rpsF (N8A98_22070): 30S ribosomal protein S6 [K02990]
  rpsG (N8A98_18305): 30S ribosomal protein S7 [K02992]
  rpsH (N8A98_18395): 30S ribosomal protein S8 [K02994]
  rpsI (N8A98_21455): 30S ribosomal protein S9 [K02996]
  rpsJ (N8A98_18320): 30S ribosomal protein S10 [K02946]
  rpsK (N8A98_18440): 30S ribosomal protein S11 [K02948]
  rpsL (N8A98_18300): 30S ribosomal protein S12 [K02950]
  rpsM (N8A98_18435): 30S ribosomal protein S13 [K02952]
  rpsN (N8A98_18390): 30S ribosomal protein S14 [K02954]
  rpsO (N8A98_08810): 30S ribosomal protein S15 [K02956]
  rpsP (N8A98_09940): 30S ribosomal protein S16 [K02959]
  rpsQ (N8A98_18370): 30S ribosomal protein S17 [K02961]
  rpsR (N8A98_22075): 30S ribosomal protein S18 [K02963]
  rpsS (N8A98_18345): 30S ribosomal protein S19 [K02965]
  rpsT (N8A98_08460): 30S ribosomal protein S20 [K02968]
  rpsU (N8A98_12490): 30S ribosomal protein S21 [K02970]
  rplA (N8A98_18265): 50S ribosomal protein L1 [K02863]
  rplB (N8A98_18340): 50S ribosomal protein L2 [K02886]
  rplC (N8A98_18325): 50S ribosomal protein L3 [K02906]
  rplD (N8A98_18330): 50S ribosomal protein L4 [K02926]
  rplE (N8A98_18385): 50S ribosomal protein L5 [K02931]
  rplF (N8A98_18400): 50S ribosomal protein L6 [K02933]
  rplI (N8A98_22080): 50S ribosomal protein L9 [K02939]
  rplJ (N8A98_18270): 50S ribosomal protein L10 [K02864]
  rplK (N8A98_18260): 50S ribosomal protein L11 [K02867]
  rplL (N8A98_18275): 50S ribosomal protein L7/L12 [K02935]
  rplM (N8A98_21460): 50S ribosomal protein L13 [K02871]
  rplN (N8A98_18375): 50S ribosomal protein L14 [K02874]
  rplO (N8A98_18420): 50S ribosomal protein L15 [K02876]
  rplP (N8A98_18360): 50S ribosomal protein L16 [K02878]
  rplQ (N8A98_18450): 50S ribosomal protein L17 [K02879]
  rplR (N8A98_18405): 50S ribosomal protein L18 [K02881]
  rplS (N8A98_09580): 50S ribosomal protein L19 [K02884]
  rplT (N8A98_09055): 50S ribosomal protein L20 [K02887]
  N8A98_10285: 50S ribosomal protein L21 [K02888]
  rplV (N8A98_18350): 50S ribosomal protein L22 [K02890]
  N8A98_18335: 50S ribosomal protein L23 [K02892]
  rplX (N8A98_18380): 50S ribosomal protein L24 [K02895]
  N8A98_14895: 50S ribosomal protein L25/general stress protein Ctc [K02897]
  rpmA (N8A98_10280): 50S ribosomal protein L27 [K02899]
  rpmB (N8A98_11100): 50S ribosomal protein L28 [K02902]
  rpmC (N8A98_18365): 50S ribosomal protein L29 [K02904]
  rpmD (N8A98_18415): 50S ribosomal protein L30 [K02907]
  rpmE (N8A98_12555): 50S ribosomal protein L31 [K02909]
  rpmF (N8A98_10840): 50S ribosomal protein L32 [K02911]
  rpmG (N8A98_19430): 50S ribosomal protein L33 [K02913]
  rpmH (N8A98_07135): 50S ribosomal protein L34 [K02914]
  rpmI (N8A98_09060): 50S ribosomal protein L35 [K02916]
  ykgO (N8A98_11790): type B 50S ribosomal protein L36 [K02919]
